Organism: Fusarium circinatum. Proteins placed by automatic annotation (unreviewed entries).

Sub-pathway: CTP from UDP
Step 2 of 2: CTP synthase (glutamine hydrolyzing) (EC 6.3.4.2). Genes: FCIRC_66 (A0A8H5XEW2)
  UTP + L-glutamine + ATP + H2O = CTP + L-glutamate + ADP + phosphate + 2 H(+) [RHEA:26426]

Pathway: CTP biosynthesis via de novo pathway (pyrimidine metabolism) in Fusarium circinatum.
